7,8-dihydroneopterin triphosphate biosynthesis in Cyanidioschyzon merolae strain 10D

Class: Cofactor biosynthesis. Proteins placed by automatic annotation (unreviewed entries).

Sub-pathway: 7,8-dihydroneopterin triphosphate from GTP
Step 1 of 1: GTP cyclohydrolase I (EC 3.5.4.16). Genes: CYME_CMF055C (M1UPR1)
  GTP + H2O = 7,8-dihydroneopterin 3'-triphosphate + formate + H(+) [RHEA:17473]
